L-homocysteine biosynthesis in Paenibacillus paeoniae

Class: Amino-acid biosynthesis. Proteins placed by automatic annotation (unreviewed entries).

Sub-pathway: L-homocysteine from S-adenosyl-L-homocysteine
Step 1 of 1: adenosylhomocysteinase (EC 3.13.2.1). Genes: ahcY (DX130_04065, A0A371PKF5)
  S-adenosyl-L-homocysteine + H2O = L-homocysteine + adenosine [RHEA:21708]
